2497436.3 (emmamglass/ProbioticsAndWomensHealth): Nicotinate and nicotinamide metabolism
Organism: Enterobacter quasiroggenkampii
21 reactions and 34 genes.
The model file names no subsystems; reactions are grouped by the subsystem or pathway that their identifiers have in BiGG, VMH, KEGG or MetaCyc, so a group may be only a fragment of its pathway.
Identifiers like ern:BFV67_09305 are KEGG genes, often of other species, which seem to stand in for this genome's matching genes.

reaction | equation | compartment | EC | gene rule | PMID
Nad(P)(+) Transhydrogenase (B-Specific) | NAD + NADPH <=> NADH + NADP | cytosol | 1.6.1.1, 1.6.1.2, 1.6.1.3 | ern:BFV67_09305 or eau:DI57_19135 or eclo:ENC_12700 | -
Maleamate Amidohydrolase | Maleate + NH3 <=> Maleamate + H2O | cytosol | 3.5.1.107 | rid:RIdsm_00915 | -
N-Formylmaleamic Acid Amidohydrolase | N-Formyl maleamic acid + H2O <=> Formate + H+ + Maleamate | cytosol | 3.5.1.106 | cfus:CYFUS_009099 | -
NAD diphosphatase | H2O + NAD => AMP + 2 H+ + Nicotinamide ribonucleotide | cytosol | 3.6.1.22, 3.6.1.9 | lni:CWR52_17150 or pmuc:ING2E5A_2393 or lni:CWR52_11410 or mpa:MAP_3299c | -
Nicotinamide ribonucleotide phosphohydrolase | Nicotinamide ribonucleotide + H2O <=> N-Ribosylnicotinamide + Phosphate | cytosol | 3.1.3.5 | lni:CWR52_09075 or ern:BFV67_17475 or lni:CWR52_14175 or ecls:LI67_006205 or bih:BIP78_1623 | -
ATP:N-ribosylnicotinamide 5'-phosphotransferase | ATP + N-Ribosylnicotinamide <=> ADP + H+ + Nicotinamide ribonucleotide | cytosol | 2.7.1.22 | ecls:LI67_004240 or ecls:LI67_002495 | -
Atp:Nicotinamide-Nucleotide Adenylyltransferase, Nucleus | ATP + Nicotinamide ribonucleotide <=> NAD + PPi | cytosol | 2.7.7.1, 2.7.7.18 | lni:CWR52_06160 or ecls:LI67_004240 or ecls:LI67_002495 or gdj:Gdia_1083 | -
Nicotinamide-D-ribonucleotide amidohydrolase | H2O + Nicotinamide ribonucleotide <=> NH3 + Nicotinate ribonucleotide | cytosol | 3.5.1.42 | saz:Sama_0252 or elg:BH714_22180 or pgz:C2E15_01340 | -
Nicotinate D-ribonucleotide phosphohydrolase | Nicotinate ribonucleotide + H2O => Nicotinate D-ribonucleoside + Phosphate | cytosol | 3.1.3.5 | lni:CWR52_09075 or ern:BFV67_17475 or lni:CWR52_14175 or ecls:LI67_006205 or bih:BIP78_1623 | -
Nicotinate D-ribonucleoside:orthophosphate ribosyltransferase | Nicotinate D-ribonucleoside + Phosphate <=> H+ + Niacin + Ribose 1-phosphate | cytosol | 2.4.2.1 | lni:CWR52_09020 or apv:Apar_0977 | -
Nicotinate Phosphoribosyltransferase | PPi + Nicotinate ribonucleotide <=> PRPP + Niacin | cytosol | 2.4.2.11 | aaxa:NCTC10138_01451 or lni:CWR52_04620 | -
Nicotinamidase | Nicotinamide + H2O <=> NH3 + Niacin | cytosol | 3.5.1.19, 3.5.1.4 | amo:Anamo_1011 or lni:CWR52_03265 | -
N-Ribosylnicotinamide:orthophosphate ribosyltransferase | Phosphate + N-Ribosylnicotinamide <=> H+ + Nicotinamide + Ribose 1-phosphate | cytosol | 2.4.2.1 | lni:CWR52_09020 or apv:Apar_0977 | -
Atp:Nicotinamide-Nucleotide Adenylyltransferase, Nucleus | ATP + Nicotinate ribonucleotide => Deamido-NAD + PPi | cytosol | 2.7.7.1, 2.7.7.18 | lni:CWR52_06160 or ecls:LI67_004240 or ecls:LI67_002495 or gdj:Gdia_1083 | -
Nad(+) Synthetase | ATP + NH3 + Deamido-NAD => NAD + PPi + AMP + 2 H+ | cytosol | 6.3.1.5, 6.3.5.1 | ern:BFV67_08595 | -
Deamino-NAD+ nucleotidohydrolase | H2O + Deamido-NAD <=> AMP + 2 H+ + Nicotinate ribonucleotide | cytosol | 3.6.1.22, 3.6.1.9 | lni:CWR52_17150 or pmuc:ING2E5A_2393 or lni:CWR52_11410 or mpa:MAP_3299c | -
N-ribosylnicotinamide ribohydrolase | H2O + N-Ribosylnicotinamide => beta-D-Ribofuranose + H+ + Nicotinamide | cytosol | 3.2.2.-, 3.2.2.1 | tbi:Tbis_2587 | -
Rxnbwi-19.X | ATP + NAD <=> NADP + ADP + H+ | cytosol | 2.7.1.23 | ecln:ECNIH4_05620 | -
2,6-dihydroxypseudooxynicotinehydrolase | 2,6-Dihydroxypseudooxynicotine + H2O <=> 4-Methylaminobutyrate + 2,6-Dihydroxypyridine + H+ | cytosol | 3.7.1.-, 3.7.1.19 | arx:ARZXY2_4560 | -
L-Aspartate Oxidase | O2 + L-Aspartate => H2O2 + Iminoaspartate | cytosol | 1.4.3.16 | ern:BFV67_16615 | -
Quinolinate Synthase | Iminoaspartate + Glycerone-phosphate => 2 H2O + Phosphate + H+ + Quinolinate | cytosol | 2.5.1.72 | ecls:LI67_007415 or saga:M5M_19155 | -